Organism: Microbacterium saccharophilum. Proteins placed by automatic annotation (unreviewed entries).

Sub-pathway: D-glyceraldehyde 3-phosphate and beta-D-fructose 6-phosphate from D-ribose 5-phosphate and D-xylulose 5-phosphate (non-oxidative stage)
Step 2 of 3: transaldolase (EC 2.2.1.2). Genes: tal (FVP74_13295, A0A5C8HTP3)
  D-sedoheptulose 7-phosphate + D-glyceraldehyde 3-phosphate = D-erythrose 4-phosphate + beta-D-fructose 6-phosphate [RHEA:17053]

Sub-pathway: D-ribulose 5-phosphate from D-glucose 6-phosphate (oxidative stage)
Step 1 of 3: glucose-6-phosphate dehydrogenase (NADP(+)) (EC 1.1.1.49); glucose-6-phosphate dehydrogenase [NAD(P)(+)] (EC 1.1.1.363). Genes: zwf (FVP74_13305, A0A5C8HU39)
  D-glucose 6-phosphate + NADP(+) = 6-phospho-D-glucono-1,5-lactone + NADPH + H(+) [RHEA:15841]
Step 2 of 3: 6-phosphogluconolactonase (EC 3.1.1.31). Genes: pgl (FVP74_13315, A0A5C8HV25)
  6-phospho-D-glucono-1,5-lactone + H2O = 6-phospho-D-gluconate + H(+) [RHEA:12556]
Step 3 of 3: phosphogluconate dehydrogenase (NADP(+)-dependent, decarboxylating) (EC 1.1.1.44). Genes: gndA (FVP74_06760, A0A5C8I7G4)
  6-phospho-D-gluconate + NADP(+) = D-ribulose 5-phosphate + CO2 + NADPH [RHEA:10116]

Pathway: pentose phosphate pathway (carbohydrate degradation) in Microbacterium saccharophilum.
